Bacillus sp. LJBS06
===================

Carbohydrate-active enzymes of this genome, by CAZy family (locus or protein name [GenBank protein]).
Taxonomy ID: 2809036
Lineage: cellular organisms; Bacteria; Bacillati; Bacillota; Bacilli; Caryophanales; Bacillaceae; Bacillus; unclassified Bacillus (in: firmicutes)
Glycoside Hydrolases (GH) in 52 proteins; GlycosylTransferases (GT) in 46 proteins; Polysaccharide Lyases (PL) in 7 proteins; Carbohydrate Esterases (CE) in 12 proteins; Carbohydrate-Binding Modules (CBM) in 25 proteins

GH1 (3): JQX68_20180 (BglH) [QRZ92800.1]; JQX68_03330 (GmuD) [QRZ93545.1]; JQX68_01960 (BglC) [QRZ93297.1]
GH3 (1): JQX68_01075 (NagZ) [QRZ93138.1]
GH4 (4): JQX68_04060 [QRZ93682.1]; JQX68_15300 [QRZ91887.1]; JQX68_19815 [QRZ92733.1]; JQX68_04535 [QRZ93769.1]
GH5+CBM3 (1): JQX68_10110 [QRZ94806.1]
GH11 (2): JQX68_09830 [QRZ94754.1]; JQX68_10525 (XynA) [QRZ90989.1]
GH13 (4): JQX68_01670 [QRZ93244.1]; JQX68_04360 (TreC) [QRZ93735.1]; JQX68_17670 (MalL) [QRZ92319.1]; JQX68_15935 [QRZ91986.1]
GH13+CBM26 (1): JQX68_01770 [QRZ93264.1]
GH16 (1): JQX68_20065 (BglS) [QRZ92782.1]
GH18 (1): JQX68_17410 [QRZ92269.1]
GH23 (3): JQX68_10700 [QRZ91018.1]; JQX68_02820 [QRZ93453.1]; JQX68_06335 (CwlQ) [QRZ94879.1]
GH25+CBM50+CBM50 (1): JQX68_21180 [QRZ95019.1]
GH26 (1): JQX68_03350 (GmuG) [QRZ93549.1]
GH30 (1): JQX68_10120 (XynC) [QRZ94808.1]
GH32 (2): JQX68_17625 (LevB) [QRZ92312.1]; JQX68_19505 [QRZ92674.1]
GH32+CBM66 (1): JQX68_13610 (SacC) [QRZ91563.1]
GH42 (2): JQX68_04035 (YesZ) [QRZ93677.1]; JQX68_17465 (GanA) [QRZ92280.1]
GH43 (2): JQX68_20230 (AbnB) [QRZ92806.1]; JQX68_14560 (AbnA) [QRZ91744.1]
GH43+CBM6 (1): JQX68_10125 (XynD) [QRZ94809.1]
GH43+CBM91 (1): JQX68_09810 [QRZ94750.1]
GH46 (1): JQX68_13555 (CsN) [QRZ91552.1]
GH51 (2): JQX68_14515 (AbfA) [QRZ91735.1]; JQX68_14390 (AbfB) [QRZ91711.1]
GH53 (1): JQX68_17460 (GanB) [QRZ92279.1]
GH65 (1): JQX68_17675 [QRZ92320.1]
GH68 (1): JQX68_17620 (SacB) [QRZ92311.1]
GH73 (2): JQX68_18305 (LytD) [QRZ92441.1]; JQX68_15835 (LytG) [QRZ91968.1]
GH105 (2): JQX68_15210 (RmgQ) [QRZ91871.1]; JQX68_03995 (YesR) [QRZ93669.1]
GH126 (1): JQX68_02405 [QRZ93383.1]
GH171 (1): JQX68_01070 [QRZ93137.1]
GHnc (2): JQX68_04550 [QRZ93772.1]; JQX68_21620 [QRZ95010.1]
GT1 (3): JQX68_03270 [QRZ93534.1]; JQX68_10855 [QRZ91048.1]; JQX68_07010 [QRZ94210.1]
GT2 (14): JQX68_07640 [QRZ94333.1]; JQX68_18225 [QRZ92426.1]; JQX68_19490 [QRZ92671.1]; JQX68_04135 [QRZ93694.1]; JQX68_17560 (EpsE) [QRZ92299.1]; JQX68_18160 [QRZ92414.1]; JQX68_17535 [QRZ92294.1]; JQX68_04720 [QRZ93806.1]; JQX68_18195 (TarQ) [QRZ92420.1]; JQX68_19455 (SpsA) [QRZ92664.1]; JQX68_11055 (CgeD) [QRZ91085.1]; JQX68_02420 [QRZ93385.1]; JQX68_07390 [QRZ94284.1]; JQX68_17545 [QRZ92296.1]
GT4 (11): JQX68_17565 [QRZ92300.1]; JQX68_15610 (CotsA) [QRZ91948.1]; JQX68_18235 (fragment) [QRZ92428.1]; JQX68_17555 [QRZ92298.1]; JQX68_18155 [QRZ94951.1]; JQX68_18255 [QRZ92432.1]; JQX68_18230 [QRZ92427.1]; JQX68_18180 [QRZ92418.1]; JQX68_15595 [QRZ91945.1]; JQX68_12770 [QRZ91413.1]; JQX68_11505 (BshA) [QRZ91171.1]
GT5 (1): JQX68_15630 (GlgA) [QRZ91952.1]
GT8 (1): JQX68_19725 [QRZ92715.1]
GT26 (1): JQX68_18275 [QRZ92436.1]
GT28 (3): JQX68_08590 (MurG) [QRZ94517.1]; JQX68_07620 [QRZ94329.1]; JQX68_11200 [QRZ91114.1]
GT35 (1): JQX68_15625 [QRZ91951.1]
GT51 (4): JQX68_19255 [QRZ92624.1]; JQX68_05605 [QRZ93952.1]; JQX68_16045 [QRZ92008.1]; JQX68_11435 [QRZ91158.1]
GT119 (3): JQX68_19545 [QRZ92682.1]; JQX68_08585 (SpovE) [QRZ94516.1]; JQX68_08400 (FtsW) [QRZ94480.1]
GT122 (1): JQX68_17550 (EpsG) [QRZ92297.1]
GTnc (3): JQX68_04130 [QRZ94861.1]; JQX68_19425 [QRZ92658.1]; JQX68_04140 [QRZ93695.1]
PL1 (2): JQX68_04245 [QRZ93715.1]; JQX68_10405 [QRZ90970.1]
PL3 (1): JQX68_17880 [QRZ92360.1]
PL9 (1): JQX68_18690 [QRZ92517.1]
PL11 (2): JQX68_04020 [QRZ93674.1]; JQX68_04025 [QRZ93675.1]
PL26 (1): JQX68_04040 [QRZ93678.1]
CE4 (5): JQX68_06950 (PdaC) [QRZ94198.1]; JQX68_09335 [QRZ94663.1]; JQX68_05365 [QRZ93909.1]; JQX68_04440 (PdaA) [QRZ93751.1]; JQX68_00935 (PdaB) [QRZ93126.1]
CE7 (1): JQX68_01840 (CaH) [QRZ93278.1]
CE9 (1): JQX68_17910 (NagA) [QRZ92366.1]
CE12 (3): JQX68_20090 [QRZ92787.1]; JQX68_04030 [QRZ93676.1]; JQX68_04005 [QRZ93671.1]
CE14 (1): JQX68_11510 (Bshb1) [QRZ91172.1]
CEnc (1): JQX68_13325 [QRZ91513.1]
CBM34+GH13 (1): JQX68_17700 (MdxD) [QRZ92325.1]
CBM48+GH13 (1): JQX68_15645 (GlgB) [QRZ91955.1]
CBM50 (8): JQX68_07995 [QRZ94895.1]; JQX68_14020 (SafA) [QRZ91641.1]; JQX68_07340 [QRZ94275.1]; JQX68_07275 [QRZ94262.1]; JQX68_11785 [QRZ91225.1]; JQX68_14165 [QRZ91669.1]; JQX68_21510 [QRZ94991.1]; JQX68_07135 [QRZ94235.1]
CBM50+CBM50 (1): JQX68_10740 [QRZ91026.1]
CBM50+CBM50+CBM50 (1): JQX68_05250 (LytE) [QRZ93887.1]
CBM50+CBM50+CBM50+CBM50 (1): JQX68_10850 (CwlS) [QRZ91047.1]
CBM50+CBM50+CBM50+CBM50+CBM50 (1): JQX68_05225 (LytF) [QRZ93882.1]
CBM50+CBM50+GH18 (2): JQX68_03265 [QRZ93533.1]; JQX68_00110 [QRZ94834.1]
CBM63 (1): JQX68_10395 (ExlX) [QRZ90968.1]
CBM68+CBM48+GH13 (1): JQX68_15120 (PulA) [QRZ91854.1]